Protein export - Rhizobium binxianense
KEGG pathway rbin03060
Organism: Rhizobium binxianense (Prokaryotes > Bacteria > Alphaproteobacteria > Rhizobium)
The steps and any description are KEGG's general ones. This genome's genes are matched to them by orthology.
Class: Genetic Information Processing > Folding, sorting and degradation

[Genes]
- secY (PO860_06720): (GenBank) preprotein translocase subunit SecY [K03076]
- secE (PO860_06550): (GenBank) preprotein translocase subunit SecE [K03073]
- secG (PO860_09360): (GenBank) preprotein translocase subunit SecG [K03075]
- secD (PO860_01465): (GenBank) protein translocase subunit SecD [K12257]
- secDF (PO860_07520): (GenBank) protein translocase subunit SecDF [K12257]
- yajC (PO860_07515): (GenBank) preprotein translocase subunit YajC [K03210]
- yidC (PO860_00405): (GenBank) membrane protein insertase YidC [K03217]
- secA (PO860_18380): (GenBank) preprotein translocase subunit SecA [K03070; EC 7.4.2.8]
- secB (PO860_20300): (GenBank) protein-export chaperone SecB [K03071]
- ffh (PO860_19365): (GenBank) signal recognition particle protein [K03106; EC 3.6.5.4]
- ffs (PO860_20945): (GenBank) signal recognition particle sRNA small type [K01983]
- ftsY (PO860_19345): (GenBank) signal recognition particle-docking protein FtsY [K03110]
- PO860_07475: twin-arginine translocase TatA/TatE family subunit [K03116]
- tatB (PO860_07480): (GenBank) Sec-independent protein translocase protein TatB [K03117]
- tatC (PO860_07485): (GenBank) twin-arginine translocase subunit TatC [K03118]
- lepB (PO860_05190): (GenBank) signal peptidase I [K03100; EC 3.4.21.89]
- lspA (PO860_00190): (GenBank) signal peptidase II [K03101; EC 3.4.23.36]
